# Enzyme classification > EC_1 oxidoreductases

Organism: Lupinus albus
Source: MapMan bin assignment (PLAZA 5.0)

Enzyme classification > EC_1 oxidoreductases > EC_1.1 oxidoreductase acting on CH-OH group of donor (78):
- Lalb_Chr21g0314361
- Lalb_Chr13g0291501
- Lalb_Chr09g0328051
- Lalb_Chr24g0398351
- Lalb_Chr03g0033501
- Lalb_Chr09g0327361
- Lalb_Chr18g0060351
- Lalb_Chr05g0218161
- Lalb_Chr22g0350731
- Lalb_Chr03g0026421
- Lalb_Chr09g0327351
- Lalb_Chr16g0381541
- Lalb_Chr01g0008311
- Lalb_Chr03g0029711
- Lalb_Chr07g0193021
- Lalb_Chr17g0339861
- Lalb_Chr06g0168181
- Lalb_Chr15g0088891
- Lalb_Chr15g0084601
- Lalb_Chr23g0267001
- Lalb_Chr07g0185751
- Lalb_Chr10g0097261
- Lalb_Chr03g0043531
- Lalb_Chr15g0088901
- Lalb_Chr19g0125141
- Lalb_Chr18g0058171
- Lalb_Chr18g0053071
- Lalb_Chr21g0311101
- Lalb_Chr12g0209521
- Lalb_Chr04g0256701
- Lalb_Chr03g0042471
- Lalb_Chr01g0010251
- Lalb_Chr25g0284101
- Lalb_Chr22g0360631
- Lalb_Chr15g0090291
- Lalb_Chr02g0153111
- Lalb_Chr02g0140711
- Lalb_Chr24g0398341
- Lalb_Chr04g0251491
- Lalb_Chr09g0328061
- Lalb_Chr10g0097241
- Lalb_Chr20g0120181
- Lalb_Chr20g0120211
- Lalb_Chr09g0325881
- Lalb_Chr20g0118491
- Lalb_Chr07g0195641
- Lalb_Chr03g0026431
- Lalb_Chr07g0189081
- Lalb_Chr04g0262961
- Lalb_Chr17g0339871
- Lalb_Chr16g0381551
- Lalb_Chr07g0189091
- Lalb_Chr18g0058161
- Lalb_Chr07g0189101
- Lalb_Chr20g0108291
- Lalb_Chr09g0331561
- Lalb_Chr15g0088881
- Lalb_Chr14g0370431
- Lalb_Chr20g0120171
- Lalb_Chr13g0296931
- Lalb_Chr02g0148091
- Lalb_Chr19g0124171
- Lalb_Chr22g0353651
- Lalb_Chr15g0076811
- Lalb_Chr07g0184631
- Lalb_Chr24g0403451
- Lalb_Chr17g0336411
- Lalb_Chr11g0070331
- Lalb_Chr05g0218151
- Lalb_Chr07g0194011
- Lalb_Chr14g0370611
- Lalb_Chr10g0104131
- Lalb_Chr10g0097271
- Lalb_Chr04g0256711
- Lalb_Chr03g0038751
- Lalb_Chr15g0088921
- Lalb_Chr05g0218831
- Lalb_Chr11g0069061

Enzyme classification > EC_1 oxidoreductases > EC_1.10 oxidoreductase acting on diphenol or related substance as donor (43):
- Lalb_Chr01g0001231
- Lalb_Chr01g0003511
- Lalb_Chr01g0003521
- Lalb_Chr01g0008421
- Lalb_Chr01g0009871
- Lalb_Chr01g0009881
- Lalb_Chr02g0141681
- Lalb_Chr02g0145381
- Lalb_Chr02g0151041
- Lalb_Chr03g0024641
- Lalb_Chr03g0028651
- Lalb_Chr04g0249661
- Lalb_Chr04g0249671
- Lalb_Chr04g0250391
- Lalb_Chr04g0251961
- Lalb_Chr05g0219891
- Lalb_Chr05g0219901
- Lalb_Chr05g0225531
- Lalb_Chr05g0226881
- Lalb_Chr05g0226891
- Lalb_Chr05g0228681
- Lalb_Chr07g0177151
- Lalb_Chr07g0184991
- Lalb_Chr08g0246341
- Lalb_Chr09g0322251
- Lalb_Chr09g0322961
- Lalb_Chr09g0328971
- Lalb_Chr09g0328981
- Lalb_Chr10g0100671
- Lalb_Chr10g0105311
- Lalb_Chr11g0061741
- Lalb_Chr15g0079741
- Lalb_Chr16g0385481
- Lalb_Chr16g0389491
- Lalb_Chr18g0048861
- Lalb_Chr19g0126181
- Lalb_Chr19g0131661
- Lalb_Chr19g0131681
- Lalb_Chr21g0308441
- Lalb_Chr21g0308461
- Lalb_Chr23g0277131
- Lalb_Chr23g0278481
- Lalb_Chr23g0278491

Enzyme classification > EC_1 oxidoreductases > EC_1.13 oxidoreductase acting on single donor with incorporation of molecular oxygen (oxygenase) (13):
Lalb_Chr01g0013531, Lalb_Chr04g0263291, Lalb_Chr05g0218481, Lalb_Chr06g0160621, Lalb_Chr06g0167631, Lalb_Chr12g0210071, Lalb_Chr15g0077221, Lalb_Chr22g0351931, Lalb_Chr24g0396541, Lalb_Chr24g0396551, Lalb_Chr24g0396561, Lalb_Chr25g0280951, Lalb_Chr25g0281001

Enzyme classification > EC_1 oxidoreductases > EC_1.14 oxidoreductase acting on paired donor with incorporation or reduction of molecular oxygen (198):
Lalb_Chr05g0228441, Lalb_Chr21g0305071, Lalb_Chr25g0287011, Lalb_Chr14g0370121, Lalb_Chr13g0296131, Lalb_Chr08g0243851, Lalb_Chr03g0043241, Lalb_Chr07g0190161, Lalb_Chr17g0341281, Lalb_Chr03g0041671, Lalb_Chr08g0245931, Lalb_Chr04g0258961, Lalb_Chr01g0021441, Lalb_Chr18g0045371, Lalb_Chr24g0400531, Lalb_Chr01g0010551, Lalb_Chr10g0102601, Lalb_Chr13g0302761, Lalb_Chr13g0297561, Lalb_Chr23g0276941, Lalb_Chr16g0390831, Lalb_Chr21g0313241, Lalb_Chr03g0037691, Lalb_Chr14g0366171, Lalb_Chr09g0329961,
Lalb_Chr22g0360731, Lalb_Chr15g0085821, Lalb_Chr20g0108001, Lalb_Chr07g0195261, Lalb_Chr18g0051981, Lalb_Chr01g0020771, Lalb_Chr03g0034641, Lalb_Chr21g0313791, Lalb_Chr19g0129021, Lalb_Chr03g0037801, Lalb_Chr11g0068921, Lalb_Chr09g0325161, Lalb_Chr01g0020761, Lalb_Chr10g0095801, Lalb_Chr21g0314611, Lalb_Chr14g0361981, Lalb_Chr17g0338151, Lalb_Chr18g0053971, Lalb_Chr10g0095441, Lalb_Chr14g0369141, Lalb_Chr24g0400571, Lalb_Chr17g0346811, Lalb_Chr12g0197731, Lalb_Chr16g0388991, Lalb_Chr02g0156461,
Lalb_Chr11g0071111, Lalb_Chr11g0069831, Lalb_Chr04g0258401, Lalb_Chr06g0171091, Lalb_Chr12g0208051, Lalb_Chr18g0051991, Lalb_Chr10g0106731, Lalb_Chr24g0403501, Lalb_Chr13g0291651, Lalb_Chr13g0291911, Lalb_Chr19g0133291, Lalb_Chr21g0309031, Lalb_Chr04g0257411, Lalb_Chr06g0161871, Lalb_Chr05g0225461, Lalb_Chr05g0218941, Lalb_Chr23g0266791, Lalb_Chr23g0266771, Lalb_Chr07g0183061, Lalb_Chr21g0319031, Lalb_Chr07g0178361, Lalb_Chr17g0345151, Lalb_Chr12g0198351, Lalb_Chr20g0113981, Lalb_Chr15g0085851,
Lalb_Chr12g0200231, Lalb_Chr03g0037761, Lalb_Chr07g0183051, Lalb_Chr24g0400541, Lalb_Chr03g0034661, Lalb_Chr13g0297551, Lalb_Chr03g0034291, Lalb_Chr01g0023051, Lalb_Chr02g0144421, Lalb_Chr03g0037771, Lalb_Chr05g0218951, Lalb_Chr12g0204361, Lalb_Chr25g0285591, Lalb_Chr11g0072301, Lalb_Chr15g0085771, Lalb_Chr16g0388941, Lalb_Chr25g0290041, Lalb_Chr23g0266781, Lalb_Chr05g0218961, Lalb_Chr16g0388961, Lalb_Chr15g0085611, Lalb_Chr03g0037811, Lalb_Chr03g0037831, Lalb_Chr03g0037701, Lalb_Chr03g0024451,
Lalb_Chr22g0355461, Lalb_Chr01g0002171, Lalb_Chr03g0024301, Lalb_Chr07g0187151, Lalb_Chr10g0103391, Lalb_Chr01g0021411, Lalb_Chr11g0069981, Lalb_Chr04g0253621, Lalb_Chr14g0371841, Lalb_Chr19g0137641, Lalb_Chr07g0184881, Lalb_Chr06g0174861, Lalb_Chr23g0273391, Lalb_Chr11g0063911, Lalb_Chr10g0097021, Lalb_Chr12g0196121, Lalb_Chr16g0377201, Lalb_Chr07g0184871, Lalb_Chr17g0336831, Lalb_Chr01g0015901, Lalb_Chr17g0338521, Lalb_Chr13g0297511, Lalb_Chr10g0091211, Lalb_Chr07g0195241, Lalb_Chr03g0037721,
Lalb_Chr01g0016181, Lalb_Chr04g0258941, Lalb_Chr05g0223181, Lalb_Chr19g0133301, Lalb_Chr01g0015171, Lalb_Chr11g0069991, Lalb_Chr02g0149181, Lalb_Chr03g0034301, Lalb_Chr19g0125711, Lalb_Chr20g0121481, Lalb_Chr12g0201931, Lalb_Chr17g0338161, Lalb_Chr15g0085761, Lalb_Chr07g0190171, Lalb_Chr03g0041641, Lalb_Chr03g0037731, Lalb_Chr11g0069971, Lalb_Chr15g0085831, Lalb_Chr04g0258331, Lalb_Chr11g0069851, Lalb_Chr05g0221121, Lalb_Chr22g0359161, Lalb_Chr07g0183071, Lalb_Chr22g0352581, Lalb_Chr07g0193621,
Lalb_Chr13g0297531, Lalb_Chr07g0187921, Lalb_Chr19g0133661, Lalb_Chr01g0016261, Lalb_Chr06g0176601, Lalb_Chr19g0129011, Lalb_Chr01g0016171, Lalb_Chr07g0195231, Lalb_Chr21g0309311, Lalb_Chr25g0281521, Lalb_Chr11g0068911, Lalb_Chr02g0149191, Lalb_Chr10g0092621, Lalb_Chr07g0189571, Lalb_Chr02g0151261, Lalb_Chr12g0197721, Lalb_Chr11g0071101, Lalb_Chr16g0389011, Lalb_Chr22g0361581, Lalb_Chr10g0107341, Lalb_Chr17g0342881, Lalb_Chr12g0195991, Lalb_Chr04g0255601, Lalb_Chr24g0400551, Lalb_Chr10g0099291,
Lalb_Chr07g0185911, Lalb_Chr03g0037751, Lalb_Chr02g0142331, Lalb_Chr05g0218601, Lalb_Chr10g0095421, Lalb_Chr03g0037821, Lalb_Chr24g0400301, Lalb_Chr01g0021431, Lalb_Chr03g0024951, Lalb_Chr04g0248761, Lalb_Chr15g0079201, Lalb_Chr10g0100761, Lalb_Chr10g0099281, Lalb_Chr09g0323411, Lalb_Chr07g0195161, Lalb_Chr01g0010601, Lalb_Chr05g0226231, Lalb_Chr02g0158241, Lalb_Chr10g0096141, Lalb_Chr19g0137631, Lalb_Chr04g0254301, Lalb_Chr05g0210851, Lalb_Chr03g0037711

Enzyme classification > EC_1 oxidoreductases > EC_1.17 oxidoreductase acting on CH or CH2 group (1):
- Lalb_Chr02g0160291

Enzyme classification > EC_1 oxidoreductases > EC_1.18 oxidoreductase acting on iron-sulfur protein as donor (2):
- Lalb_Chr15g0088761
- Lalb_Chr18g0057971

Enzyme classification > EC_1 oxidoreductases > EC_1.2 oxidoreductase acting on aldehyde or oxo group of donor (7):
- Lalb_Chr10g0101551
- Lalb_Chr11g0065991
- Lalb_Chr14g0372121
- Lalb_Chr05g0229931
- Lalb_Chr07g0184221
- Lalb_Chr03g0026311
- Lalb_Chr23g0273521

Enzyme classification > EC_1 oxidoreductases > EC_1.3 oxidoreductase acting on CH-CH group of donor (35):
Lalb_Chr01g0002491, Lalb_Chr01g0008161, Lalb_Chr02g0150841, Lalb_Chr03g0025611, Lalb_Chr03g0033671, Lalb_Chr05g0211111, Lalb_Chr05g0215531, Lalb_Chr05g0220051, Lalb_Chr05g0220061, Lalb_Chr06g0164001, Lalb_Chr07g0190621, Lalb_Chr07g0190631, Lalb_Chr07g0194831, Lalb_Chr07g0194841, Lalb_Chr08g0239301, Lalb_Chr08g0245911, Lalb_Chr09g0320001, Lalb_Chr09g0328261, Lalb_Chr09g0329071, Lalb_Chr11g0061521, Lalb_Chr12g0210151, Lalb_Chr12g0210201, Lalb_Chr12g0210251, Lalb_Chr12g0210261, Lalb_Chr14g0363061,
Lalb_Chr14g0364901, Lalb_Chr15g0079641, Lalb_Chr15g0090061, Lalb_Chr16g0380851, Lalb_Chr16g0384651, Lalb_Chr18g0048611, Lalb_Chr19g0131941, Lalb_Chr20g0122221, Lalb_Chr21g0312761, Lalb_Chr24g0394381

Enzyme classification > EC_1 oxidoreductases > EC_1.4 oxidoreductase acting on CH-NH2 group of donor (8):
- Lalb_Chr05g0228361
- Lalb_Chr08g0236691
- Lalb_Chr11g0065151
- Lalb_Chr12g0201861
- Lalb_Chr13g0297661
- Lalb_Chr16g0381951
- Lalb_Chr23g0270161
- Lalb_Chr23g0270281

Enzyme classification > EC_1 oxidoreductases > EC_1.6 oxidoreductase acting on NADH or NADPH (2):
Lalb_Chr07g0178811, Lalb_Chr12g0197821

Enzyme classification > EC_1 oxidoreductases > EC_1.8 oxidoreductase acting on sulfur group of donor (2):
Lalb_Chr09g0328681, Lalb_Chr16g0385171

Identifier: 50.1
Parent bin: Enzyme classification
Child terms with annotated genes: Enzyme classification > EC_1 oxidoreductases > EC_1.1 oxidoreductase acting on CH-OH group of donor (78); Enzyme classification > EC_1 oxidoreductases > EC_1.10 oxidoreductase acting on diphenol or related substance as donor (43); Enzyme classification > EC_1 oxidoreductases > EC_1.13 oxidoreductase acting on single donor with incorporation of molecular oxygen (oxygenase) (13); Enzyme classification > EC_1 oxidoreductases > EC_1.14 oxidoreductase acting on paired donor with incorporation or reduction of molecular oxygen (198); Enzyme classification > EC_1 oxidoreductases > EC_1.17 oxidoreductase acting on CH or CH2 group (1); Enzyme classification > EC_1 oxidoreductases > EC_1.18 oxidoreductase acting on iron-sulfur protein as donor (2); Enzyme classification > EC_1 oxidoreductases > EC_1.2 oxidoreductase acting on aldehyde or oxo group of donor (7); Enzyme classification > EC_1 oxidoreductases > EC_1.3 oxidoreductase acting on CH-CH group of donor (35); Enzyme classification > EC_1 oxidoreductases > EC_1.4 oxidoreductase acting on CH-NH2 group of donor (8); Enzyme classification > EC_1 oxidoreductases > EC_1.6 oxidoreductase acting on NADH or NADPH (2); Enzyme classification > EC_1 oxidoreductases > EC_1.8 oxidoreductase acting on sulfur group of donor (2)
